Streptomycin biosynthesis - Marilutibacter maris
KEGG pathway lmb00521
Organism: Marilutibacter maris (Prokaryotes > Bacteria > other Gammaproteobacteria > Marilutibacter)
Genes are placed on KEGG's reference pathway by orthology. The organism may not use every step.
Class: Metabolism > Biosynthesis of other secondary metabolites

[dTDP-L-Rha biosynthesis, Glc-1P => dTDP-L-Rha (module M00793, complete in this genome)]
1. D-Glucose 1-phosphate => dTDP-glucose. dTTP + D-Glucose 1-phosphate <=> Diphosphate + dTDP-glucose (R02328, EC 2.7.7.24). Catalysed by glucose-1-phosphate thymidylyltransferase: C9I47_0903.
2. dTDP-glucose => dTDP-4-oxo-6-deoxy-D-glucose. dTDP-glucose <=> dTDP-4-oxo-6-deoxy-D-glucose + H2O (R06513, EC 4.2.1.46). Catalysed by dTDP-glucose 4,6-dehydratase: C9I47_0902.
3. dTDP-4-oxo-6-deoxy-D-glucose <=> dTDP-4-dehydro-beta-L-rhamnose (R06514, EC 5.1.3.13). Catalysed by dTDP-4-dehydrorhamnose 3,5-epimerase: C9I47_0904.
4. dTDP-4-dehydro-beta-L-rhamnose => dTDP-L-rhamnose. dTDP-L-rhamnose + NADP+ <=> dTDP-4-dehydro-beta-L-rhamnose + NADPH + H+ (R02777, EC 1.1.1.133). Catalysed by dTDP-4-dehydrorhamnose reductase: C9I47_0905.

[Further reactions]
  D-Glucose 1-phosphate <=> D-Glucose 6-phosphate (R08639, EC 5.4.2.2). Catalysed by phosphomannomutase / phosphoglucomutase: C9I47_3076.
  1D-myo-Inositol 3-phosphate => myo-Inositol. 1D-myo-Inositol 3-phosphate + H2O <=> myo-Inositol + Orthophosphate (R01187, EC 3.1.3.25). Catalysed by myo-inositol-1(or 4)-monophosphatase: C9I47_1052.
  D-Glucose => D-Glucose 6-phosphate. ATP + D-Glucose <=> ADP + D-Glucose 6-phosphate (R00299, EC 2.7.1.2). Catalysed by glucokinase: C9I47_3143, C9I47_1443, C9I47_1515, C9I47_0137.

[Modules complete in this genome]
  dTDP-L-Rha biosynthesis, Glc-1P => dTDP-L-Rha (M00793)
